Protein homeostasis > proteolysis > metallopeptidase activities
Gossypium hirsutum, MapMan bin assignment (PLAZA 5.0)

Identifier: 19.4.5
Parent bin: Protein homeostasis > proteolysis
Child terms with annotated genes: Protein homeostasis > proteolysis > metallopeptidase activities > M3-class metalloprotease (8); Protein homeostasis > proteolysis > metallopeptidase activities > M8-class metalloprotease (Leishmanolysin) (6); Protein homeostasis > proteolysis > metallopeptidase activities > M10-class metalloprotease (Matrixin) (19); Protein homeostasis > proteolysis > metallopeptidase activities > M16 families (9); Protein homeostasis > proteolysis > metallopeptidase activities > M48 families (12); Protein homeostasis > proteolysis > metallopeptidase activities > aminopeptidase activities (50); Protein homeostasis > proteolysis > metallopeptidase activities > carboxypeptidase activities (15); Protein homeostasis > proteolysis > metallopeptidase activities > FtsH endopeptidase activities (27)

Protein homeostasis > proteolysis > metallopeptidase activities > M3-class metalloprotease (8):
Gohir.D11G214900 Gohir.D12G080400 Gohir.D11G010266 Gohir.A11G208500 Gohir.D02G153600 Gohir.A12G082400 Gohir.A03G129900 Gohir.A11G007600

Protein homeostasis > proteolysis > metallopeptidase activities > M8-class metalloprotease (Leishmanolysin) (6):
Gohir.A05G196700, Gohir.A05G260400, Gohir.A06G012000, Gohir.D05G199800, Gohir.D05G262200, Gohir.D06G009400

Protein homeostasis > proteolysis > metallopeptidase activities > M10-class metalloprotease (Matrixin) (19):
- Gohir.A05G319300
- Gohir.A10G199700
- Gohir.A11G026800
- Gohir.A11G068200
- Gohir.A11G077900
- Gohir.A12G051350
- Gohir.A12G216500
- Gohir.A12G216600
- Gohir.D05G321500
- Gohir.D07G224500
- Gohir.D10G207700
- Gohir.D11G026100
- Gohir.D11G072000
- Gohir.D11G072800
- Gohir.D11G082300
- Gohir.D12G049600
- Gohir.D12G219100
- Gohir.D12G219200
- Gohir.D12G219250

Protein homeostasis > proteolysis > metallopeptidase activities > M16 families (9):
Gohir.A01G131400, Gohir.A01G131500, Gohir.A03G023300, Gohir.A05G028200, Gohir.A08G244500, Gohir.D01G120700, Gohir.D03G145400, Gohir.D05G029800, Gohir.D08G265400

Protein homeostasis > proteolysis > metallopeptidase activities > M48 families (12):
Gohir.A07G039900 Gohir.A07G228100 Gohir.A09G178700 Gohir.A11G064500 Gohir.A11G091500 Gohir.A13G099905 Gohir.D07G044000 Gohir.D07G235300 Gohir.D08G117950 Gohir.D09G174300 Gohir.D11G068800 Gohir.D11G096200

Protein homeostasis > proteolysis > metallopeptidase activities > aminopeptidase activities (50):
Gohir.D11G197800, Gohir.D08G202250, Gohir.A05G235600, Gohir.D11G161700, Gohir.A06G045400, Gohir.A04G060000, Gohir.A10G062700, Gohir.D12G173200, Gohir.D03G113575, Gohir.D03G104000, Gohir.D04G138400, Gohir.D07G021000, Gohir.A08G183600, Gohir.D05G139100, Gohir.D13G021700, Gohir.A05G137101, Gohir.D06G045900, Gohir.D06G098300, Gohir.A03G062000, Gohir.D04G096100, Gohir.D12G104200, Gohir.D13G190100, Gohir.D13G194700, Gohir.D13G011500, Gohir.D06G068700,
Gohir.A13G021200, Gohir.A06G070100, Gohir.A06G097600, Gohir.A13G184000, Gohir.A11G154800, Gohir.A05G137201, Gohir.A04G098900, Gohir.A13G187800, Gohir.D03G150100, Gohir.D07G031000, Gohir.D04G000015, Gohir.D10G064400, Gohir.A13G010800, Gohir.A08G244100, Gohir.D05G237901, Gohir.D05G029400, Gohir.A07G027000, Gohir.A03G018800, Gohir.A05G027600, Gohir.D08G265000, Gohir.A07G021300, Gohir.A11G191000, Gohir.D04G000500, Gohir.A12G169900, Gohir.A12G101300

Protein homeostasis > proteolysis > metallopeptidase activities > carboxypeptidase activities (15):
- Gohir.A05G179600
- Gohir.A05G310900
- Gohir.A07G087800
- Gohir.A01G160800
- Gohir.A05G270866
- Gohir.D13G022500
- Gohir.D01G091900
- Gohir.D05G273101
- Gohir.D06G066400
- Gohir.D05G311700
- Gohir.D05G182800
- Gohir.A13G021900
- Gohir.A06G067800
- Gohir.A01G105600
- Gohir.D07G092700

Protein homeostasis > proteolysis > metallopeptidase activities > FtsH endopeptidase activities (27):
- Gohir.A01G022900
- Gohir.A01G107100
- Gohir.A01G221800
- Gohir.A03G049400
- Gohir.A05G089900
- Gohir.A05G094200
- Gohir.A05G180400
- Gohir.A05G366700
- Gohir.A05G413300
- Gohir.A07G021700
- Gohir.A09G033560
- Gohir.A09G183800
- Gohir.A10G160400
- Gohir.A13G187200
- Gohir.D01G020900
- Gohir.D01G093500
- Gohir.D01G211400
- Gohir.D03G117900
- Gohir.D04G002800
- Gohir.D04G048400
- Gohir.D05G090800
- Gohir.D05G094700
- Gohir.D07G021500
- Gohir.D09G034000
- Gohir.D09G178600
- Gohir.D10G085000
- Gohir.D13G194000
